Organism: Dorcoceras hygrometricum
Source: PlantRegMap (part 1 of 2)
Method: promoter scan with the factor's binding motif, no further support

Genes with the motif in their promoter (2865):
F511_35886, F511_06528, F511_04885, F511_25352, F511_14572, F511_15004, F511_28529, F511_42087, F511_39567, F511_22625, F511_04852, F511_01306, F511_29886, F511_01969, F511_12497, F511_20938, F511_23762, F511_12319, F511_11494, F511_00709, F511_09228, F511_00302, F511_43357, F511_02952, F511_21716,
F511_37711, F511_27598, F511_22931, F511_20613, F511_21095, F511_21230, F511_42263, F511_44526, F511_05514, F511_07687, F511_10038, F511_28729, F511_27491, F511_08260, F511_02902, F511_27974, F511_27644, F511_06449, F511_20122, F511_24936, F511_11066, F511_16600, F511_24229, F511_07969, F511_30957,
F511_31534, F511_34303, F511_24686, F511_36628, F511_05473, F511_14296, F511_31948, F511_04155, F511_06992, F511_14077, F511_33726, F511_12175, F511_08389, F511_09201, F511_16554, F511_36896, F511_02089, F511_20385, F511_08272, F511_00212, F511_31620, F511_15646, F511_01885, F511_17549, F511_15348,
F511_26137, F511_38334, F511_07495, F511_20008, F511_00899, F511_20161, F511_04890, F511_39882, F511_25674, F511_27404, F511_32734, F511_06681, F511_28726, F511_29779, F511_08685, F511_20670, F511_20153, F511_00403, F511_37940, F511_19809, F511_42064, F511_23091, F511_23938, F511_15967, F511_05820,
F511_19134, F511_10392, F511_28991, F511_08485, F511_25107, F511_22725, F511_35536, F511_39910, F511_40761, F511_27521, F511_21602, F511_29038, F511_32415, F511_44299, F511_24749, F511_35322, F511_29040, F511_20036, F511_27089, F511_36722, F511_01141, F511_23603, F511_19921, F511_03516, F511_39619,
F511_41947, F511_09721, F511_19100, F511_39112, F511_31003, F511_21983, F511_29894, F511_21746, F511_34239, F511_11371, F511_20067, F511_11751, F511_01514, F511_23631, F511_06730, F511_04191, F511_40749, F511_01000, F511_40740, F511_30030, F511_35191, F511_29533, F511_26388, F511_09551, F511_02514,
F511_03139, F511_40815, F511_39511, F511_02636, F511_29944, F511_32240, F511_35852, F511_13338, F511_34419, F511_22560, F511_05381, F511_27139, F511_07002, F511_22799, F511_21661, F511_07364, F511_12335, F511_06188, F511_18239, F511_36771, F511_06811, F511_05346, F511_27087, F511_38940, F511_16042,
F511_27781, F511_06402, F511_01765, F511_11117, F511_27544, F511_08335, F511_42591, F511_31845, F511_00484, F511_38961, F511_06107, F511_02542, F511_25330, F511_06887, F511_28410, F511_15238, F511_25689, F511_34523, F511_08563, F511_33185, F511_31706, F511_01433, F511_13300, F511_39944, F511_41965,
F511_26189, F511_38670, F511_07919, F511_26416, F511_01373, F511_11063, F511_19301, F511_05088, F511_43998, F511_24946, F511_09632, F511_08412, F511_33277, F511_09901, F511_05915, F511_10428, F511_08560, F511_14634, F511_09854, F511_04805, F511_16135, F511_43820, F511_37018, F511_20159, F511_25616,
F511_17634, F511_19360, F511_31849, F511_16790, F511_31137, F511_22676, F511_27127, F511_25729, F511_34581, F511_08800, F511_13361, F511_05069, F511_30389, F511_31127, F511_07917, F511_05077, F511_19900, F511_40823, F511_18097, F511_27850, F511_01432, F511_28158, F511_07968, F511_40239, F511_12827,
F511_15449, F511_03118, F511_21838, F511_23143, F511_13269, F511_23088, F511_46568, F511_38371, F511_40437, F511_28327, F511_11925, F511_31835, F511_34414, F511_38353, F511_40454, F511_30764, F511_03581, F511_03436, F511_29672, F511_07918, F511_17655, F511_19478, F511_21527, F511_41185, F511_26921,
F511_02184, F511_04826, F511_06593, F511_26400, F511_20894, F511_43097, F511_02063, F511_07625, F511_38886, F511_43844, F511_16362, F511_01933, F511_39930, F511_21987, F511_03465, F511_13672, F511_02496, F511_07322, F511_23714, F511_05970, F511_32686, F511_38205, F511_07794, F511_39473, F511_40144,
F511_41806, F511_04696, F511_34371, F511_20669, F511_34949, F511_04637, F511_18475, F511_14441, F511_42488, F511_33383, F511_17343, F511_32639, F511_15537, F511_07206, F511_23924, F511_41331, F511_16741, F511_12194, F511_00544, F511_31585, F511_32534, F511_18393, F511_04143, F511_11479, F511_38294,
F511_20876, F511_15631, F511_26394, F511_42326, F511_08373, F511_27416, F511_22909, F511_14070, F511_36004, F511_16682, F511_29042, F511_10168, F511_13502, F511_32558, F511_13275, F511_35006, F511_28370, F511_41065, F511_11053, F511_42175, F511_38775, F511_07272, F511_25075, F511_20459, F511_29873,
F511_10630, F511_02973, F511_14025, F511_18603, F511_05451, F511_05511, F511_30471, F511_34883, F511_24810, F511_01992, F511_01329, F511_02328, F511_15440, F511_18309, F511_37358, F511_18058, F511_15065, F511_05483, F511_18376, F511_05279, F511_30895, F511_22832, F511_03425, F511_15648, F511_29367,
F511_00050, F511_25254, F511_38692, F511_08739, F511_32297, F511_18477, F511_10748, F511_10062, F511_19518, F511_08636, F511_35037, F511_20648, F511_01870, F511_30392, F511_17535, F511_02226, F511_24318, F511_12949, F511_12001, F511_01977, F511_20123, F511_05365, F511_01628, F511_00218, F511_02887,
F511_02939, F511_04038, F511_29771, F511_30693, F511_31185, F511_22095, F511_12105, F511_01362, F511_04602, F511_13504, F511_09069, F511_29988, F511_31960, F511_28353, F511_20306, F511_22684, F511_00937, F511_15484, F511_35814, F511_18949, F511_34047, F511_13612, F511_18205, F511_01727, F511_03905,
F511_34503, F511_00851, F511_17651, F511_30143, F511_43241, F511_08573, F511_34730, F511_44525, F511_36565, F511_00054, F511_13009, F511_04107, F511_10136, F511_38480, F511_08961, F511_18427, F511_27845, F511_30990, F511_01374, F511_01441, F511_13317, F511_07405, F511_29476, F511_17051, F511_10807,
F511_15944, F511_35627, F511_40788, F511_31487, F511_38456, F511_02255, F511_06849, F511_20872, F511_22097, F511_09164, F511_08919, F511_11042, F511_10014, F511_22559, F511_05971, F511_16379, F511_29282, F511_35564, F511_05601, F511_38551, F511_24680, F511_30422, F511_13629, F511_02918, F511_05222,
F511_26728, F511_32288, F511_00026, F511_02240, F511_38161, F511_18655, F511_26471, F511_09626, F511_05455, F511_01587, F511_13280, F511_15645, F511_29269, F511_01759, F511_25789, F511_12515, F511_19404, F511_00031, F511_00420, F511_21595, F511_01049, F511_10494, F511_05477, F511_21590, F511_41715,
F511_35282, F511_37349, F511_28999, F511_36892, F511_04712, F511_33642, F511_31997, F511_30165, F511_30483, F511_00401, F511_43676, F511_28174, F511_33450, F511_43651, F511_01076, F511_29933, F511_36878, F511_31621, F511_17123, F511_36236, F511_02308, F511_31477, F511_35011, F511_09307, F511_00594,
F511_14864, F511_09878, F511_13249, F511_26493, F511_37169, F511_16287, F511_19781, F511_24300, F511_30565, F511_13637, F511_12101, F511_36064, F511_04384, F511_23611, F511_39191, F511_26186, F511_28244, F511_24214, F511_02857, F511_15598, F511_36932, F511_13618, F511_01468, F511_33817, F511_07822,
F511_22159, F511_21766, F511_23410, F511_12118, F511_05426, F511_05821, F511_02861, F511_16542, F511_20309, F511_01463, F511_10017, F511_13279, F511_13965, F511_10626, F511_12550, F511_36476, F511_16446, F511_24660, F511_21099, F511_44951, F511_32165, F511_36018, F511_10644, F511_39881, F511_03904,
F511_35573, F511_29536, F511_00666, F511_04108, F511_00028, F511_12185, F511_22521, F511_12857, F511_07829, F511_44963, F511_14533, F511_06455, F511_15021, F511_15851, F511_03684, F511_04614, F511_03104, F511_37995, F511_08699, F511_09597, F511_20820, F511_23254, F511_09303, F511_08700, F511_01981,
F511_39267, F511_03911, F511_17395, F511_41266, F511_03089, F511_33919, F511_16405, F511_18496, F511_39546, F511_07579, F511_07313, F511_00927, F511_02481, F511_34395, F511_03490, F511_28153, F511_14230, F511_07821, F511_35039, F511_15506, F511_35122, F511_17733, F511_01804, F511_16383, F511_25344,
F511_06862, F511_40609, F511_39497, F511_13556, F511_00629, F511_08178, F511_09712, F511_14716, F511_23149, F511_15912, F511_15878, F511_30767, F511_04180, F511_43462, F511_01751, F511_00410, F511_44300, F511_10926, F511_18425, F511_13058, F511_37780, F511_23082, F511_33913, F511_18311, F511_00737,
F511_01409, F511_16853, F511_29515, F511_22690, F511_00726, F511_35288, F511_30322, F511_44471, F511_20637, F511_03290, F511_21049, F511_02823, F511_27122, F511_31853, F511_01116, F511_03785, F511_12428, F511_05693, F511_31643, F511_19984, F511_15263, F511_29402, F511_16768, F511_39778, F511_44063,
F511_04839, F511_29406, F511_26717, F511_08590, F511_36711, F511_26378, F511_13768, F511_16818, F511_29389, F511_35744, F511_38227, F511_40388, F511_33820, F511_14233, F511_40608, F511_03494, F511_04727, F511_05367, F511_06642, F511_11273, F511_10412, F511_15917, F511_04280, F511_00241, F511_04619,
F511_07734, F511_15735, F511_44729, F511_20600, F511_10356, F511_40061, F511_02108, F511_12293, F511_04082, F511_21042, F511_14712, F511_09099, F511_14470, F511_22586, F511_06238, F511_32462, F511_26577, F511_08887, F511_10907, F511_20210, F511_16449, F511_39789, F511_38204, F511_32621, F511_23615,
F511_25694, F511_21575, F511_26710, F511_12112, F511_00057, F511_04672, F511_05390, F511_04483, F511_10031, F511_29741, F511_03663, F511_00216, F511_27038, F511_02034, F511_05009, F511_04150, F511_26030, F511_11201, F511_09344, F511_29858, F511_28782, F511_28592, F511_23173, F511_14445, F511_23628,
F511_18528, F511_01470, F511_11445, F511_20922, F511_27021, F511_09169, F511_16648, F511_40477, F511_29777, F511_33927, F511_05741, F511_30982, F511_09521, F511_24233, F511_15915, F511_10722, F511_28228, F511_32115, F511_05687, F511_06038, F511_20715, F511_14134, F511_40505, F511_01710, F511_32493,
F511_01789, F511_23802, F511_36484, F511_03031, F511_40588, F511_44784, F511_12314, F511_45992, F511_26871, F511_18810, F511_22114, F511_04200, F511_12917, F511_03582, F511_42338, F511_40758, F511_00588, F511_12068, F511_08791, F511_14243, F511_42755, F511_10037, F511_08341, F511_22506, F511_30248,
F511_23230, F511_32490, F511_30035, F511_15180, F511_05698, F511_04443, F511_33494, F511_17787, F511_34515, F511_24841, F511_45767, F511_05663, F511_20026, F511_09333, F511_22035, F511_32205, F511_22568, F511_13986, F511_03943, F511_25904, F511_20780, F511_28759, F511_05174, F511_10376, F511_26741,
F511_10468, F511_11381, F511_01837, F511_35848, F511_34876, F511_25521, F511_38770, F511_24094, F511_13057, F511_31402, F511_03258, F511_18792, F511_20915, F511_07445, F511_06726, F511_20687, F511_00038, F511_00432, F511_39466, F511_33262, F511_09324, F511_00823, F511_06648, F511_02995, F511_17869,
F511_36779, F511_24904, F511_35952, F511_01627, F511_15104, F511_22748, F511_35401, F511_24710, F511_40967, F511_41478, F511_07993, F511_01717, F511_15374, F511_30888, F511_15367, F511_31262, F511_30859, F511_04271, F511_22030, F511_19686, F511_06692, F511_27840, F511_37695, F511_13860, F511_11627,
F511_11883, F511_21032, F511_05309, F511_33697, F511_11614, F511_16240, F511_05523, F511_21694, F511_29060, F511_21378, F511_01653, F511_15701, F511_03432, F511_12653, F511_06632, F511_42433, F511_43256, F511_37016, F511_09523, F511_29506, F511_06784, F511_22958, F511_15760, F511_19779, F511_21630,
F511_12526, F511_36931, F511_09237, F511_31710, F511_30505, F511_15050, F511_16505, F511_42803, F511_16017, F511_02775, F511_00422, F511_35733, F511_00800, F511_43187, F511_15291, F511_26665, F511_39321, F511_17014, F511_35069, F511_00244, F511_03929, F511_27431, F511_27473, F511_42619, F511_06374,
F511_03339, F511_33775, F511_32613, F511_31514, F511_13003, F511_20919, F511_46474, F511_27543, F511_03479, F511_37428, F511_39327, F511_19050, F511_46097, F511_13495, F511_06736, F511_18727, F511_22532, F511_13863, F511_40659, F511_40786, F511_14031, F511_06065, F511_21067, F511_14361, F511_41732,
F511_27911, F511_02273, F511_39858, F511_08943, F511_25994, F511_29559, F511_04548, F511_35240, F511_42062, F511_10991, F511_42885, F511_42546, F511_28765, F511_08157, F511_02625, F511_42138, F511_43181, F511_38862, F511_38062, F511_31248, F511_18658, F511_26832, F511_25949, F511_23176, F511_19554,
F511_04024, F511_32829, F511_08977, F511_41995, F511_32052, F511_42561, F511_10735, F511_00871, F511_34998, F511_32970, F511_21181, F511_12686, F511_09121, F511_40156, F511_32469, F511_13948, F511_42315, F511_02331, F511_02473, F511_23070, F511_36963, F511_06646, F511_02824, F511_13591, F511_24581,
F511_08680, F511_30369, F511_24789, F511_45152, F511_19025, F511_24116, F511_18160, F511_00918, F511_39362, F511_32887, F511_18614, F511_33086, F511_08613, F511_41843, F511_13668, F511_05801, F511_09766, F511_37721, F511_23255, F511_06770, F511_09293, F511_41675, F511_01724, F511_14442, F511_40757,
F511_06499, F511_25135, F511_21492, F511_38995, F511_05883, F511_19317, F511_30918, F511_44188, F511_31205, F511_03092, F511_28208, F511_26433, F511_22711, F511_44426, F511_00491, F511_27233, F511_39031, F511_16368, F511_24070, F511_34978, F511_32688, F511_27925, F511_21248, F511_23911, F511_03655,
F511_22898, F511_34211, F511_40782, F511_07673, F511_27054, F511_07616, F511_36643, F511_31553, F511_04018, F511_10244, F511_22281, F511_05281, F511_21488, F511_33231, F511_42482, F511_10471, F511_28809, F511_09429, F511_04380, F511_33074, F511_35885, F511_39378, F511_26590, F511_30347, F511_22356,
F511_04949, F511_21896, F511_33384, F511_43378, F511_22181, F511_41694, F511_43077, F511_25636, F511_36616, F511_16341, F511_15525, F511_11186, F511_38773, F511_19068, F511_40053, F511_09726, F511_32246, F511_01868, F511_27579, F511_38149, F511_07323, F511_00444, F511_15301, F511_09670, F511_11719,
F511_08189, F511_02964, F511_10588, F511_18738, F511_13471, F511_22504, F511_03041, F511_01261, F511_10596, F511_12474, F511_14158, F511_00656, F511_25770, F511_18640, F511_10774, F511_01425, F511_03155, F511_34323, F511_11332, F511_14410, F511_21690, F511_21494, F511_03255, F511_11596, F511_34001,
F511_30511, F511_03344, F511_15725, F511_46974, F511_42096, F511_17452, F511_25048, F511_25912, F511_43571, F511_13751, F511_07481, F511_00489, F511_39532, F511_37128, F511_05558, F511_13157, F511_23726, F511_43371, F511_06994, F511_00765, F511_03602, F511_25304, F511_12203, F511_06236, F511_34756,
F511_17530, F511_11764, F511_28181, F511_21641, F511_01324, F511_04604, F511_31742, F511_39640, F511_27440, F511_00488, F511_17636, F511_43194, F511_11184, F511_18112, F511_00534, F511_37082, F511_06417, F511_05076, F511_08325, F511_04493, F511_10465, F511_23264, F511_23896, F511_05639, F511_02456,
F511_13620, F511_06333, F511_21592, F511_04784, F511_38398, F511_37927, F511_21599, F511_04860, F511_00034, F511_04713, F511_03366, F511_39717, F511_11448, F511_00796, F511_35674, F511_35544, F511_21662, F511_40502, F511_29792, F511_11206, F511_11077, F511_21726, F511_10280, F511_30355, F511_37361,
F511_12677, F511_09300, F511_09076, F511_35356, F511_10039, F511_05064, F511_41858, F511_14200, F511_38431, F511_24650, F511_04814, F511_10248, F511_20654, F511_21352, F511_08596, F511_35879, F511_35326, F511_24353, F511_17624, F511_19425, F511_37233, F511_38926, F511_00224, F511_05554, F511_16109,
F511_42586, F511_13545, F511_23873, F511_01314, F511_24469, F511_03083, F511_09325, F511_02435, F511_42215, F511_41631, F511_41691, F511_22778, F511_07758, F511_37781, F511_02016, F511_24386, F511_34642, F511_34685, F511_37902, F511_43285, F511_42741, F511_38277, F511_00725, F511_04692, F511_10583,
F511_25363, F511_40871, F511_26217, F511_08442, F511_22546, F511_08935, F511_12762, F511_02066, F511_18578, F511_11509, F511_22880, F511_27303, F511_21529, F511_11795, F511_00762, F511_44336, F511_10887, F511_11327, F511_18929, F511_10701, F511_10058, F511_38347, F511_08834, F511_18633, F511_07184,
F511_23906, F511_22211, F511_36268, F511_07026, F511_05887, F511_43524, F511_01361, F511_25397, F511_06771, F511_02508, F511_18668, F511_18730, F511_25025, F511_35658, F511_22626, F511_15885, F511_04899, F511_13383, F511_00128, F511_21674, F511_15378, F511_13857, F511_21649, F511_46573, F511_03150,
F511_07744, F511_34265, F511_38047, F511_11005, F511_12899, F511_32409, F511_06680, F511_41848, F511_23073, F511_11793, F511_40587, F511_08895, F511_11598, F511_26140, F511_09944, F511_00677, F511_27772, F511_02298, F511_00047, F511_16295, F511_24390, F511_20841, F511_35834, F511_19049, F511_06395,
F511_06198, F511_03278, F511_25981, F511_33061, F511_36993, F511_46688, F511_35400, F511_29932, F511_43309, F511_23914, F511_19267, F511_23252, F511_33931, F511_11157, F511_20057, F511_00293, F511_00306, F511_34679, F511_10658, F511_09205, F511_44101, F511_45040, F511_13689, F511_04095, F511_28842,
F511_06508, F511_11306, F511_38162, F511_27255, F511_08629, F511_42250, F511_25523, F511_07889, F511_04871, F511_06689, F511_21429, F511_13109, F511_02865, F511_31181, F511_37424, F511_39510, F511_00617, F511_36092, F511_10041, F511_00894, F511_06978, F511_22036, F511_07731, F511_32497, F511_26566,
F511_42068, F511_08624, F511_20348, F511_18113, F511_35212, F511_36381, F511_16672, F511_13981, F511_30821, F511_19369, F511_15773, F511_41438, F511_41663, F511_44674, F511_29870, F511_17904, F511_21509, F511_13666, F511_12472, F511_32375, F511_39507, F511_42214, F511_44173, F511_45417, F511_35243,
F511_33153, F511_24204, F511_41213, F511_11429, F511_39524, F511_29431, F511_05431, F511_36572, F511_13096, F511_22961, F511_10318, F511_44208, F511_08437, F511_41346, F511_31000, F511_35372, F511_35236, F511_14069, F511_01973, F511_11462, F511_35600, F511_19307, F511_42325, F511_07476, F511_32974,
F511_37990, F511_10718, F511_01626, F511_13739, F511_38952, F511_09701, F511_42355, F511_35984, F511_18380, F511_31238, F511_05230, F511_03491, F511_11366, F511_30082, F511_04057, F511_39427, F511_16852, F511_16993, F511_22601, F511_35242, F511_33223, F511_10925, F511_26052, F511_18579, F511_36423

Regulon: F511_07095 targets
